Protein biosynthesis > mRNA quality control > NGD No-Go Decay > peptidyl-tRNA hydrolase (VMS1)
Sorghum bicolor, MapMan bin assignment (PLAZA 5.0)

Identifier: 17.3.3.3
Parent bin: Protein biosynthesis > mRNA quality control > NGD No-Go Decay

Genes assigned to this bin (1):
- LOC110436333 (ankyrin repeat and zinc finger domain-containing protein 1)
